sterculate biosynthesis in Roseitalea porphyridii
Subsystem of Roseitalea-porphyridii (paromita98/RECONSTRUCTION-OF-GENOME-SCALE-METABOLIC-MODEL), a genome-scale metabolic model of Roseitalea porphyridii. It holds 5 reactions and 2 genes.

1. S-Adenosyl-L-methionine:unsaturated-phospholipid methyltransferase (cyclizing), EC 2.1.1.79
   S-Adenosyl-L-methionine + Phospholipid olefinic fatty acid → H+ + S-Adenosyl-homocysteine + Phospholipid cyclopropane fatty acid  (cytosol)
   Genes: NZ_CP036532_1_1632472_1631297 or NZ_CP036532_1_891456_890287

2. cyclopropane fatty acid synthase (Phosphatidylethanolamine, n-C16:0), EC 2.1.1.79
   2 S-Adenosyl-L-methionine + phosphatidylethanolamine dihexadec-9enoyl → 3 H+ + 2 S-Adenosyl-homocysteine + cyclopropane phosphatidylethanolamine dihexadec-9,10-cyclo-anoyl  (cytosol)
   Genes: NZ_CP036532_1_1632472_1631297 or NZ_CP036532_1_891456_890287

3. cyclopropane fatty acid synthase (Phosphatidylglycerol, n-C16:0), EC 2.1.1.79
   2 S-Adenosyl-L-methionine + Phosphatidylglycerol dihexadec-9-enoyl → 2 H+ + 2 S-Adenosyl-homocysteine + cyclopropane phosphatidylglycerol dihexadec-9,10-cyclo-anoyl  (cytosol)
   Genes: NZ_CP036532_1_1632472_1631297 or NZ_CP036532_1_891456_890287

4. cyclopropane fatty acid synthase (Phosphatidylethanolamine, n-C18:0), EC 2.1.1.79
   2 S-Adenosyl-L-methionine + phosphatidylethanolamine dioctadec-11-enoyl → 3 H+ + 2 S-Adenosyl-homocysteine + cyclopropane phosphatidylethanolamine dioctadec-11,12-cyclo-anoyl  (cytosol)
   Genes: NZ_CP036532_1_1632472_1631297 or NZ_CP036532_1_891456_890287

5. cyclopropane fatty acid synthase (Phosphatidylglycerol, n-C18:0), EC 2.1.1.79
   2 S-Adenosyl-L-methionine + Phosphatidylglycerol dioctadec-11-enoyl → 2 H+ + 2 S-Adenosyl-homocysteine + cyclopropane phosphatidylglycerol dioctadec-11,12-cyclo-anoyl  (cytosol)
   Genes: NZ_CP036532_1_1632472_1631297 or NZ_CP036532_1_891456_890287